One subsystem of EMBL GEMs Lactobacillus vini DSM 20605, a genome-scale metabolic model of Lactobacillus vini DSM 20605: 3 reactions and 3 genes.
The model file names no subsystems; reactions are grouped by the subsystem or pathway that their identifiers have in BiGG, VMH, KEGG or MetaCyc, so a group may be only a fragment of its pathway.

reaction | equation | compartment | EC | gene rule | PMID
Adenylate kinase (Inorganic triphosphate) | AMP + Inorganic triphosphate <-> ADP + Diphosphate | cytosol | 2.7.4.3 | WP_010580214.1 | -
CMP deaminase | CMP + H+ + H2O -> Ammonium + UMP | cytosol | 3.5.4.12 | WP_010581125.1 | -
CTP synthase  NH3 | ATP + Ammonium + UTP -> ADP + CTP + 2 H+ + Phosphate | cytosol | 6.3.4.2 | WP_010579920.1 | -

Genes: WP_010580214.1, WP_010581125.1, WP_010579920.1

Subsystem: Nucleotide Metabolism